Organism: Eubacterium callanderi KIST612, genome GCF_000152245.2 (Clostridia); 10 of 14 orthologous groups of one pathway present.

- GlnS, Glutamyl-tRNA synthetase (COG0008; EC 6.1.1.17): ELI_RS10375 (WP_013380678.1, 556 aa), ELI_RS15780 (WP_013381787.1, 494 aa)
- HemA, Glutamyl-tRNA reductase (COG0373; EC 1.2.1.70): ELI_RS03375 (WP_013379105.1, 418 aa)
- HemL, Glutamate-1-semialdehyde aminotransferase (COG0001; EC 5.4.3.8): ELI_RS03395 (WP_013379109.1, 429 aa)
- HemB, Delta-aminolevulinic acid dehydratase (porphobilinogen synthase) (COG0113; EC 4.2.1.24): ELI_RS03390 (WP_013379108.1, 321 aa)
- HemC, Porphobilinogen deaminase (COG0181; EC 2.5.1.61): ELI_RS21320 (WP_013379107.1, 804 aa)
- HemD, Uroporphyrinogen-III synthase (COG1587; EC 4.2.1.75): ELI_RS21320 (WP_013379107.1, 804 aa)
- HemE, Uroporphyrinogen-III decarboxylase (COG0407; EC 4.1.1.37): ELI_RS00470 (WP_013378464.1, 460 aa), ELI_RS00490 (WP_013378469.1, 461 aa), ELI_RS01285 (WP_013378636.1, 386 aa), ELI_RS01295 (WP_013378639.1, 390 aa), ELI_RS01345 (WP_013378651.1, 381 aa), ELI_RS01350 (WP_013378653.1, 388 aa), ELI_RS03115 (WP_013379047.1, 445 aa), ELI_RS03125 (WP_013379049.1, 441 aa), ELI_RS03455 (WP_013379123.1, 388 aa), ELI_RS03545 (WP_123876036.1, 388 aa), ELI_RS03885 (WP_013379217.1, 457 aa), ELI_RS03890 (WP_013379219.1, 386 aa), ELI_RS04495 (WP_013379330.1, 385 aa), ELI_RS04505 (WP_013379333.1, 385 aa), ELI_RS06985 (WP_013379898.1, 382 aa), ELI_RS07830 (WP_013380085.1, 326 aa), ELI_RS08820 (WP_158308584.1, 382 aa), ELI_RS08875 (WP_013380345.1, 386 aa), ELI_RS10870 (WP_013380788.1, 384 aa), ELI_RS10885 (WP_041689878.1, 375 aa), ELI_RS12475 (WP_041689892.1, 385 aa), ELI_RS12875 (WP_013381217.1, 401 aa), ELI_RS13880 (WP_227162900.1, 392 aa), ELI_RS15520 (WP_013381733.1, 385 aa), ELI_RS15700 (WP_013381771.1, 459 aa), ELI_RS16420 (WP_013381926.1, 449 aa), ELI_RS18685 (WP_013382431.1, 383 aa), ELI_RS18700 (WP_013382435.1, 385 aa), ELI_RS19070 (WP_013382521.1, 381 aa), ELI_RS19095 (WP_041689949.1, 384 aa), ELI_RS19100 (WP_013382531.1, 379 aa), ELI_RS19595 (WP_013382648.1, 384 aa), ELI_RS19750 (WP_013382680.1, 390 aa), ELI_RS19865 (WP_013382707.1, 346 aa)
- HemN, Coproporphyrinogen III oxidase, SAM-dependent (COG0635; EC 1.3.98.3): ELI_RS15740 (WP_013381779.1, 481 aa), ELI_RS15905 (WP_013381812.1, 379 aa)
- FldA, Protoporphyrinogen IX dehydrogenase (menaquionone) (COG0716; EC 1.3.5.3): ELI_RS01875 (WP_013378765.1, 158 aa), ELI_RS10210 (WP_013380643.1, 275 aa), ELI_RS11540 (WP_013380934.1, 262 aa)
- CysG2, Siroheme synthase (precorrin-2 oxidase/ferrochelatase domain) (COG1648; EC 1.3.1.76): ELI_RS03380 (WP_013379106.1, 194 aa)
Not found in this genome: HemF (COG0408), HemY (COG1232), HemJ (COG1981), HemH (COG0276)

Pathway or system: Heme biosynthesis.
